One subsystem of AGORA2 Bifidobacterium adolescentis ERR2221193, a genome-scale metabolic model of Bifidobacterium adolescentis ERR2221193, version 2.01: 4 reactions and 5 genes.

- L-cysteinylglycine + H2O => L-cysteine + Glycine in the cytosol. Alanyl Aminopeptidase (Cys-Gly) (EC 3.4.11.1, 3.4.11.2, 3.4.11.23, 3.4.13.-, 3.4.13.18), encoded by (ERR2221193.contigs.RAST.CDS.3472 or ERR2221193.contigs.RAST.CDS.1581) or ERR2221193.contigs.RAST.CDS.1959 or ERR2221193.contigs.RAST.CDS.2146 or ERR2221193.contigs.RAST.CDS.3049 or ERR2221193.contigs.RAST.CDS.3049. Rhea 28786; KEGG R00899; MetaNetX MNXR95828.
- ATP + L-cysteine + L-glutamate => ADP + gamma-L-Glutamyl-L-cysteine + H+ + phosphate in the cytosol. Gamma-Glutamylcysteine Synthetase (EC 6.3.2.2), no gene assigned. Rhea 13288; KEGG R00894; MetaNetX MNXR100074.
- ATP + gamma-L-Glutamyl-L-cysteine + Glycine => ADP + Reduced glutathione + H+ + phosphate in the cytosol. Glutathione Synthetase (EC 6.3.2.3), no gene assigned. Rhea 13560; KEGG R00497; MetaNetX MNXR100450.
- L-cysteinylglycine + L-glutamate => Reduced glutathione + H2O in the cytosol. Gamma-glutamyltransferase (EC 2.3.2.2), no gene assigned. MetaNetX MNXR31648.

Subsystem: Glutathione metabolism